L-proline degradation into L-glutamate in Novosphingobium barchaimii LL02

Class: Amino-acid degradation. Proteins placed by automatic annotation (unreviewed entries).

Sub-pathway: L-glutamate from L-proline
Step 2 of 2: L-glutamate gamma-semialdehyde dehydrogenase (EC 1.2.1.88); proline dehydrogenase (EC 1.5.5.2). Genes: putA (V474_05440, A0A0J7XGA0)
  L-glutamate 5-semialdehyde + NAD(+) + H2O = L-glutamate + NADH + 2 H(+) [RHEA:30235]
  L-proline + a quinone = (S)-1-pyrroline-5-carboxylate + a quinol + H(+) [RHEA:23784]
